Naphthalene degradation - Allocoprobacillus halotolerans
KEGG pathway ahq00626
Organism: Allocoprobacillus halotolerans (Prokaryotes > Bacteria > other Bacillota > Allocoprobacillus)
Projected from a reference pathway through KEGG orthologs, so not all of it need apply to this organism.
Class: Metabolism > Xenobiotics biodegradation and metabolism

## Reactions
* 1-Hydroxymethylnaphthalene => 1-Naphthaldehyde. 1-Hydroxymethylnaphthalene + NAD+ <=> 1-Naphthaldehyde + NADH + H+ (R06917, EC 1.1.1.1). Catalysed by alcohol dehydrogenase: NMU03_06090; acetaldehyde dehydrogenase / alcohol dehydrogenase: adhE (NMU03_09080).
* (2-Naphthyl)methanol => 2-Naphthaldehyde. (2-Naphthyl)methanol + NAD+ <=> 2-Naphthaldehyde + NADH + H+ (R06927, EC 1.1.1.1). Catalysed by alcohol dehydrogenase: NMU03_06090; acetaldehyde dehydrogenase / alcohol dehydrogenase: adhE.
